Organism: Diaphorobacter nitroreducens SL-205, genome GCF_002214645.1 (Betaproteobacteria); 2 of 5 orthologous groups of one pathway present.

- Apt, Adenine/guanine phosphoribosyltransferases (COG0503; EC 2.4.2.7): BA022_RS15280 (WP_011807211.1, 184 aa)
- Hpt1, Hypoxanthine phosphoribosyltransferase (COG2236; EC  2.4.2.8;EC 2.4.2.22): BA022_RS09525 (WP_011804614.1, 174 aa)
Not found in this genome: DeoD (COG0813), XapA (COG0005), HptA (COG0634)

Pathway or system: Purine salvage.
